# RNA biosynthesis > RNA polymerase II-dependent transcription > transcription initiation > TFIIh basal transcription factor complex > core module > component TFB1

Organism: Olea europaea
Source: MapMan bin assignment (PLAZA 5.0)

Genes assigned to this bin (2):
- Oeu005536.2
- Oeu062684.4

Identifier: 15.3.3.5.1.4
Parent bin: RNA biosynthesis > RNA polymerase II-dependent transcription > transcription initiation > TFIIh basal transcription factor complex > core module
